A KEGG organism pathway
Organism: Prunus persica (peach) (Eukaryotes > Plants > Eudicots > Rose family)
The steps and any description are KEGG's general ones. This genome's genes are matched to them by orthology.

Genes
18768715: histone-lysine N-methyltransferase EZA1 isoform X1 [K11430; EC 2.1.1.356]
18781290: polycomb group protein FIE2 [K11462]
18767305: WD-40 repeat-containing protein MSI2 [K10752]
18784714: WD-40 repeat-containing protein MSI1 [K10752]
18783682: WD-40 repeat-containing protein MSI4 [K10752]
18770110: WD-40 repeat-containing protein MSI4 [K10752]
18774721: probable UDP-N-acetylglucosamine--peptide N-acetylglucosaminyltransferase SEC [K09667; EC 2.4.1.255]
18769725: probable UDP-N-acetylglucosamine--peptide N-acetylglucosaminyltransferase SPINDLY [K09667; EC 2.4.1.255]
18765973: putative E3 ubiquitin-protein ligase RING1a isoform X2 [K10695; EC 2.3.2.27]
18781108: putative E3 ubiquitin-protein ligase RING1a [K10695; EC 2.3.2.27]
18784904: ubiquitin-conjugating enzyme E2 10 isoform X1 [K06689; EC 2.3.2.23]
18773699: ubiquitin-conjugating enzyme E2-17 kDa [K06689; EC 2.3.2.23]
18774925: ubiquitin-conjugating enzyme E2-17 kDa [K06689; EC 2.3.2.23]
18773046: ubiquitin-conjugating enzyme E2 28 [K06689; EC 2.3.2.23]
18786708: ubiquitin-conjugating enzyme E2-17 kDa [K06689; EC 2.3.2.23]
18768558: ubiquitin-conjugating enzyme E2 28 isoform X2 [K06689; EC 2.3.2.23]
18791290: ubiquitin-conjugating enzyme E2-17 kDa isoform X2 [K06689; EC 2.3.2.23]
18791975: ubiquitin carboxyl-terminal hydrolase 2 [K11844; EC 3.4.19.12]
18768481: SKP1-like protein 1A [K03094]
18770370: SKP1-like protein 11 [K03094]
18780998: SKP1-like protein 1B [K03094]
18786098: SKP1-like protein 11 [K03094]
18787479: SKP1-like protein 1B [K03094]
18785423: SKP1-like protein 1A [K03094]
18769090: SKP1-like protein 1A [K03094]
18769239: SKP1-like protein 1A [K03094]
18779406: SKP1-like protein 1A [K03094]
18787032: SKP1-like protein 1A [K03094]
109947156: SKP1-like protein 1A [K03094]
18792975: SKP1-like protein 1B [K03094]
109947605: SKP1-like protein 1B isoform X1 [K03094]
18773827: ubiquitin carboxyl-terminal hydrolase 12 isoform X1 [K11838; EC 3.4.19.12]
18785787: ubiquitin carboxyl-terminal hydrolase 13 isoform X1 [K11838; EC 3.4.19.12]
18769796: ubiquitin carboxyl-terminal hydrolase 12 isoform X1 [K11838; EC 3.4.19.12]
18784561: putative casein kinase II subunit beta-4 [K03115]
18776044: casein kinase II subunit beta-1 isoform X4 [K03115]
18786073: casein kinase II subunit beta-2 isoform X1 [K03115]
18786278: protein TRANSPARENT TESTA GLABRA 1 isoform X2 [K11805]
18784510: WD repeat-containing protein LWD1 [K11805]
18769945: WD repeat-containing protein LWD1 [K11805]
18769250: uncharacterized protein LOC18769250 isoform X1 [K14827]
18782131: histone acetyltransferase HAC1 isoform X1 [K04498; EC 2.3.1.48]
18781631: histone acetyltransferase HAC12 [K04498; EC 2.3.1.48]
18772337: transcription factor-like protein DPA [K04683]
18785161: transcription factor-like protein DPB isoform X1 [K04683]
18768787: COMPASS-like H3K4 histone methylase component WDR5B [K14963]
18774512: COMPASS-like H3K4 histone methylase component WDR5A [K14963]
18766630: histone deacetylase 19 [K06067; EC 3.5.1.98]
18772089: histone deacetylase 9 isoform X1 [K06067; EC 3.5.1.98]
18777601: histone deacetylase 6 isoform X1 [K06067; EC 3.5.1.98]

Name of this pathway: Polycomb repressive complex - Prunus persica (peach)
KEGG pathway pper03083
Class: Genetic Information Processing > Chromosome
